Amino acid metabolism > degradation > branched-chain amino acid > branched-chain aminotransferase (BCAT)
Erigeron canadensis, MapMan bin assignment (PLAZA 5.0)

Identifier: 4.2.7.1
Parent bin: Amino acid metabolism > degradation > branched-chain amino acid

Genes assigned to this bin (3):
- ECA233G3472
- ECA247G1698
- ECA247G2004
